Protein homeostasis > proteolysis > metallopeptidase activities > FtsH endopeptidase activities > FtsH mitochondrial protease complexes > FtsH3/10 matrix-AAA protease heterodimers
Salvia bowleyana, MapMan bin assignment (PLAZA 5.0)

Identifier: 19.4.5.8.1.2
Parent bin: Protein homeostasis > proteolysis > metallopeptidase activities > FtsH endopeptidase activities > FtsH mitochondrial protease complexes
Child terms with annotated genes: Protein homeostasis > proteolysis > metallopeptidase activities > FtsH endopeptidase activities > FtsH mitochondrial protease complexes > FtsH3/10 matrix-AAA protease heterodimers > component Fts3/10 (1); Protein homeostasis > proteolysis > metallopeptidase activities > FtsH endopeptidase activities > FtsH mitochondrial protease complexes > FtsH3/10 matrix-AAA protease heterodimers > component prohibitin (1)

Protein homeostasis > proteolysis > metallopeptidase activities > FtsH endopeptidase activities > FtsH mitochondrial protease complexes > FtsH3/10 matrix-AAA protease heterodimers > component Fts3/10 (1):
SalBow2G2909

Protein homeostasis > proteolysis > metallopeptidase activities > FtsH endopeptidase activities > FtsH mitochondrial protease complexes > FtsH3/10 matrix-AAA protease heterodimers > component prohibitin (1):
SalBow7G1656
